# Sesquiterpenoid and triterpenoid biosynthesis - Bacillus sp. Y1
KEGG pathway bacq00909
Organism: Bacillus sp. Y1 (Prokaryotes > Bacteria > Bacilli > Bacillus)
Derived from the reference map by orthology, which does not show that the pathway is active here.
Class: Metabolism > Metabolism of terpenoids and polyketides

## Reactions
  trans,trans-Farnesyl diphosphate => Presqualene diphosphate. 2 trans,trans-Farnesyl diphosphate <=> Diphosphate + Presqualene diphosphate (R00702, EC 2.5.1.21). Catalysed by farnesyl-diphosphate farnesyltransferase: DOE78_21825.
  Presqualene diphosphate => Squalene. Presqualene diphosphate + NADPH + H+ <=> Diphosphate + Squalene + NADP+ (R02872, EC 2.5.1.21). Catalysed by farnesyl-diphosphate farnesyltransferase: DOE78_21825.
